Neurotrophin signaling pathway - Neophocaena asiaeorientalis asiaeorientalis (Yangtze finless porpoise)
KEGG pathway nasi04722
Organism: Neophocaena asiaeorientalis asiaeorientalis (Yangtze finless porpoise) (Eukaryotes > Animals > Mammals > Artiodactyla)
Genes are placed on KEGG's reference pathway by orthology. The organism may not use every step.
Class: Organismal Systems > Nervous system

Interactions and regulation (reference wiring, genes placed by orthology)
* NGF activates NTRK1 and NGFR by binding.
* NTRK1 activates KIDINS220, SH2B1/SH2B3, SHC1 group (SHC1, SHC2, SHC3, SHC4) and IRS1 by phosphorylation.
* NTRK1 activates FRS2 and PLCG1/PLCG2.
* NTRK1 binds GRB2, ABL1 and MATK.
* FRS2 binds CRK/CRKL.
* CRK/CRKL binds RAPGEF1.
* RAPGEF1 activates RAP1A/RAP1B/112407608 [RAP1B].
* RAP1A/RAP1B/112407608 [RAP1B] activates BRAF.
* BRAF activates MAP2K1/MAP2K2.
* MAP2K1/MAP2K2 activates MAPK3/MAPK1 by phosphorylation.
* MAPK3/MAPK1 activates RPS6KA3 group (RPS6KA3, RPS6KA2, RPS6KA6, RPS6KA1) and RPS6KA5 by phosphorylation.
* MAPK3/MAPK1 inhibits HRAS/KRAS/NRAS by phosphorylation.
* HRAS/KRAS/NRAS activates RAF1/BRAF and PIK3R3 group (PIK3R3, PIK3R1, PIK3R2, PIK3CD, PIK3CB, PIK3CA).
* HRAS/KRAS/NRAS indirectly activates MAP3K3.
* HRAS/KRAS/NRAS indirectly activates MAPK12 group (MAPK12, MAPK11, MAPK14, MAPK13) by phosphorylation.
* MAP3K3 activates MAP2K5 by phosphorylation.
* MAP2K5 activates MAPK7 by phosphorylation.
* MAPK7 activates RPS6KA3 group by phosphorylation.
* RPS6KA3 group activates ATF4 by phosphorylation.
* RPS6KA3 group inhibits HRAS/KRAS/NRAS by phosphorylation.
* ATF4 induces expression of BCL2.
* RAF1/BRAF activates MAP2K1/MAP2K2 by phosphorylation.
* MAPK12 group activates MAPKAPK2 by phosphorylation.
* MAPKAPK2 activates ATF4.
* PIK3R3 group activates AKT3/AKT1/AKT2 and PDPK1 via Phosphatidylinositol-3,4,5-trisphosphate.
* PDPK1 activates AKT3/AKT1/AKT2.
* AKT3/AKT1/AKT2 indirectly phosphorylates NFKBIB/NFKBIA/NFKBIE.
* AKT3/AKT1/AKT2 inhibits FOXO3, BAD and GSK3B by phosphorylation.
* FOXO3 induces expression of FASLG.
* NFKBIB/NFKBIA/NFKBIE dissociates from NFKB1/RELA.
* RPS6KA5 activates ATF4 by phosphorylation.
* KIDINS220 binds CRK/CRKL.
* SH2B1/SH2B3 binds GRB2.
* GRB2 binds SOS2/SOS1 and PTPN11/112409948 [PTPN11].
* PTPN11/112409948 [PTPN11] binds PIK3R3 group.
* SOS2/SOS1 activates HRAS/KRAS/NRAS.
* IRS1 activates PIK3R3 group.
* SHC1 group binds GAB1 and GRB2.
* GAB1 binds PIK3R3 group.
* PLCG1/PLCG2 activates PRKCD via Diacylglycerol.
* PLCG1/PLCG2 activates CALM1 group (CALM1, CALM2, CALML6, CALML4, CALM3, 112400993 [CALM], 112407558 [CALM], 112407559 [CALM]) via Calcium cation.
* CALM1 group activates CAMK2A group (CAMK2A, CAMK2G, CAMK2D, CAMK2B, CAMK4).
* CAMK2A group indirectly activates ATF4.
* PRKCD activates MAP2K1/MAP2K2.
* NGFR binds ARHGDIB/ARHGDIG/ARHGDIA, PRDM4, MAGED1, TRAF6, 112396909 [ZNF274], RIPK2, IRAK1 group (IRAK1, IRAK2, IRAK3, IRAK4) and SORT1.
* NGFR inhibits RHOA.
* NGFR activates CDC42, RAC1 and BEX3/112412604 [BEX3].
* NGFR inhibits PIK3R3 group via N-Acylsphingosine.
* ARHGDIB/ARHGDIG/ARHGDIA activates RHOA.
* TRAF6 ubiquitinates 112396909 [ZNF274].
* TRAF6 activates MAPK8/MAPK10/MAPK9.
* MAPK8/MAPK10/MAPK9 activates JUN and TP53.
* TP53 activates BAX.
* BEX3/112412604 [BEX3] binds YWHAE.
* RAC1 activates MAP3K1 and MAP3K5.
* MAP3K5 activates MAP2K7.
* MAP2K7 activates MAPK8/MAPK10/MAPK9.
* MAP3K1 activates MAP2K7.
* CDC42 activates MAP3K1 and MAP3K5.
* BDNF activates NTRK2 and NGFR by binding.
* NTRK2 activates SH2B1/SH2B3, SHC1 group and IRS1 by phosphorylation.
* NTRK2 binds GRB2, ABL1 and MATK.
* NTRK2 activates PLCG1/PLCG2.
* NTF4 activates NTRK2 and NGFR by binding.
* NTF3 activates NTRK1, NTRK2, NTRK3 and NGFR by binding.
* NTRK3 activates SH2B1/SH2B3, SHC1 group and IRS1 by phosphorylation.
* NTRK3 binds GRB2, ABL1 and MATK.
* NTRK3 activates PLCG1/PLCG2.
* TP73 inhibits TP53.
* The complex of IRAK1 group + TRAF6 indirectly activates IKBKB.
* IKBKB phosphorylates NFKBIB/NFKBIA/NFKBIE.

Genes
* PIK3CD (112402798): phosphatidylinositol 4,5-bisphosphate 3-kinase catalytic subunit delta isoform isoform X1 [K00922; EC 2.7.1.153]
* PIK3CB (112403325): phosphatidylinositol 4,5-bisphosphate 3-kinase catalytic subunit beta isoform [K00922; EC 2.7.1.153]
* PIK3CA (112406349): LOW QUALITY PROTEIN: phosphatidylinositol 4,5-bisphosphate 3-kinase catalytic subunit alpha isoform [K00922; EC 2.7.1.153]
* PLCG1 (112398380): 1-phosphatidylinositol 4,5-bisphosphate phosphodiesterase gamma-1 isoform X1 [K01116; EC 3.1.4.11]
* BAD (112402326): bcl2-associated agonist of cell death [K02158]
* BAX (112415661): apoptosis regulator BAX [K02159]
* BCL2 (112406137): apoptosis regulator Bcl-2 isoform X1 [K02161]
* CALM1 (112393864): calmodulin-1 [K02183]
* 112400993: calmodulin-like [K02183]
* CALM2 (112405194): calmodulin-2 [K02183]
* 112407558: calmodulin-like [K02183]
* 112407559: calmodulin-like protein 3 [K02183]
* CALML6 (112409928): calmodulin-like protein 6 isoform X1 [K02183]
* CALML4 (112410874): calmodulin-like protein 4 isoform X1 [K02183]
* CALM3 (112415452): calmodulin-3 [K02183]
* NFKB1 (112393728): nuclear factor NF-kappa-B p105 subunit isoform X1 [K02580]
* NFKBIB (112415362): NF-kappa-B inhibitor beta [K02581]
* NGF (112413081): beta-nerve growth factor [K02582]
* NGFR (112399508): tumor necrosis factor receptor superfamily member 16 [K02583]
* PIK3R3 (112400438): phosphatidylinositol 3-kinase regulatory subunit gamma [K02649]
* PIK3R1 (112404930): phosphatidylinositol 3-kinase regulatory subunit alpha isoform X1 [K02649]
* PIK3R2 (112414874): phosphatidylinositol 3-kinase regulatory subunit beta [K02649]
* HRAS (112402519): GTPase HRas isoform X1 [K02833]
* GSK3B (112415982): glycogen synthase kinase-3 beta isoform X1 [K03083; EC 2.7.11.26]
* SOS2 (112391586): son of sevenless homolog 2 isoform X1 [K03099]
* SOS1 (112405189): son of sevenless homolog 1 isoform X1 [K03099]
* TRAF6 (112404544): TNF receptor-associated factor 6 isoform X1 [K03175; EC 2.3.2.27]
* NTRK1 (112401754): high affinity nerve growth factor receptor isoform X1 [K03176; EC 2.7.10.1]
* RAP1A (112413011): ras-related protein Rap-1A isoform X1 [K04353]
* BDNF (112412908): brain-derived neurotrophic factor [K04355]
* NTF3 (112391847): neurotrophin-3 [K04356]
* NTRK2 (112405444): BDNF/NT-3 growth factors receptor isoform X1 [K04360; EC 2.7.10.1]
* GRB2 (112410317): growth factor receptor-bound protein 2 [K04364]
* BRAF (112398096): serine/threonine-protein kinase B-raf isoform X1 [K04365; EC 2.7.11.1]
* RAF1 (112407243): RAF proto-oncogene serine/threonine-protein kinase isoform X1 [K04366; EC 2.7.11.1]
* MAP2K1 (112393112): dual specificity mitogen-activated protein kinase kinase 1 [K04368; EC 2.7.12.2]
* MAP2K2 (112400165): dual specificity mitogen-activated protein kinase kinase 2 [K04369; EC 2.7.12.2]
* MAPK3 (112399342): mitogen-activated protein kinase 3 [K04371; EC 2.7.11.24]
* MAPK1 (112412232): mitogen-activated protein kinase 1 [K04371; EC 2.7.11.24]
* RPS6KA3 (112395967): ribosomal protein S6 kinase alpha-3 isoform X1 [K04373; EC 2.7.11.1]
* RPS6KA2 (112399649): ribosomal protein S6 kinase alpha-2 isoform X1 [K04373; EC 2.7.11.1]
* RPS6KA6 (112401154): ribosomal protein S6 kinase alpha-6 [K04373; EC 2.7.11.1]
* RPS6KA1 (112414240): ribosomal protein S6 kinase alpha-1 isoform X1 [K04373; EC 2.7.11.1]
* ATF4 (112394733): cyclic AMP-dependent transcription factor ATF-4 [K04374]
* FASLG (112391613): tumor necrosis factor ligand superfamily member 6 [K04389]
* RAC1 (112399896): ras-related C3 botulinum toxin substrate 1 [K04392]
* CDC42 (112414286): cell division control protein 42 homolog [K04393]
* MAP3K1 (112413424): mitogen-activated protein kinase kinase kinase 1 [K04416; EC 2.7.11.25]
* MAP3K3 (112410489): mitogen-activated protein kinase kinase kinase 3 [K04421; EC 2.7.11.25]
* MAP3K5 (112409119): mitogen-activated protein kinase kinase kinase 5 isoform X1 [K04426; EC 2.7.11.25]
* MAP2K7 (112400298): dual specificity mitogen-activated protein kinase kinase 7 [K04431; EC 2.7.12.2]
* CRK (112392998): adapter molecule crk isoform X1 [K04438]
* CRKL (112412224): crk-like protein [K04438]
* MAPK8 (112395723): mitogen-activated protein kinase 8 isoform X1 [K04440; EC 2.7.11.24]
* MAPK10 (112412478): mitogen-activated protein kinase 10 isoform X1 [K04440; EC 2.7.11.24]
* MAPK9 (112413113): mitogen-activated protein kinase 9 isoform X1 [K04440; EC 2.7.11.24]
* MAPK12 (112394646): mitogen-activated protein kinase 12 isoform X1 [K04441; EC 2.7.11.24]
* MAPK11 (112394700): mitogen-activated protein kinase 11 [K04441; EC 2.7.11.24]
* MAPK14 (112413792): mitogen-activated protein kinase 14 isoform X1 [K04441; EC 2.7.11.24]
* MAPK13 (112413934): mitogen-activated protein kinase 13 isoform X1 [K04441; EC 2.7.11.24]
* MAPKAPK2 (112403447): MAP kinase-activated protein kinase 2 [K04443; EC 2.7.11.1]
* RPS6KA5 (112393859): ribosomal protein S6 kinase alpha-5 isoform X1 [K04445; EC 2.7.11.1]
* JUN (112407080): LOW QUALITY PROTEIN: transcription factor AP-1 [K04448]
* TP53 (112401891): cellular tumor antigen p53 [K04451]
* AKT3 (112405757): RAC-gamma serine/threonine-protein kinase isoform X1 [K04456; EC 2.7.11.1]
* AKT1 (112408453): RAC-alpha serine/threonine-protein kinase [K04456; EC 2.7.11.1]
* AKT2 (112415459): RAC-beta serine/threonine-protein kinase [K04456; EC 2.7.11.1]
* MAP2K5 (112410870): dual specificity mitogen-activated protein kinase kinase 5 isoform X1 [K04463; EC 2.7.12.2]
* MAPK7 (112405337): LOW QUALITY PROTEIN: mitogen-activated protein kinase 7 [K04464; EC 2.7.11.24]
* PSEN1 (112394837): presenilin-1 isoform X1 [K04505; EC 3.4.23.-]
* RHOA (112395211): transforming protein RhoA [K04513]
* CAMK2A (112391103): calcium/calmodulin-dependent protein kinase type II subunit alpha [K04515; EC 2.7.11.17]
* CAMK2G (112396793): calcium/calmodulin-dependent protein kinase type II subunit gamma isoform X1 [K04515; EC 2.7.11.17]
* CAMK2D (112400110): calcium/calmodulin-dependent protein kinase type II subunit delta [K04515; EC 2.7.11.17]
* CAMK2B (112401050): calcium/calmodulin-dependent protein kinase type II subunit beta [K04515; EC 2.7.11.17]
* PSEN2 (112395675): presenilin-2 isoform X1 [K04522; EC 3.4.23.-]
* IRAK1 (112406760): interleukin-1 receptor-associated kinase 1 [K04730; EC 2.7.11.1]
* IRAK2 (112412932): interleukin-1 receptor-associated kinase-like 2 [K04731; EC 2.7.11.1]
* IRAK3 (112394045): interleukin-1 receptor-associated kinase 3 [K04732; EC 2.7.11.1]
* IRAK4 (112396652): interleukin-1 receptor-associated kinase 4 isoform X1 [K04733; EC 2.7.11.1]
* NFKBIA (112411167): NF-kappa-B inhibitor alpha [K04734]
* RELA (112402272): transcription factor p65 [K04735]
* NTRK3 (112391560): NT-3 growth factor receptor [K05101; EC 2.7.10.1]
* PLCG2 (112393390): 1-phosphatidylinositol 4,5-bisphosphate phosphodiesterase gamma-2 isoform X1 [K05859; EC 3.1.4.11]
* CAMK4 (112398652): calcium\/calmodulin-dependent protein kinase type IV isoform X1 [K05869; EC 2.7.11.17]
* NFKBIE (112413952): NF-kappa-B inhibitor epsilon isoform X1 [K05872]
* PRKCD (112400532): protein kinase C delta type isoform X1 [K06068; EC 2.7.11.13]
* PDPK1 (112409350): 3-phosphoinositide-dependent protein kinase 1 isoform X1 [K06276; EC 2.7.11.1]
* RAPGEF1 (112411538): rap guanine nucleotide exchange factor 1 [K06277]
* SHC1 (112401764): SHC-transforming protein 1 isoform X1 [K06279]
* ABL1 (112411335): tyrosine-protein kinase ABL1 isoform X1 [K06619; EC 2.7.10.2]
* YWHAE (112392764): 14-3-3 protein epsilon [K06630]
* IKBKB (112413114): inhibitor of nuclear factor kappa-B kinase subunit beta isoform X1 [K07209; EC 2.7.11.10]
* PTPN11 (112397307): tyrosine-protein phosphatase non-receptor type 11 isoform X1 [K07293; EC 3.1.3.48]
* 112409948: tyrosine-protein phosphatase non-receptor type 11-like isoform X1 [K07293; EC 3.1.3.48]
* KRAS (112391643): GTPase KRas isoform X1 [K07827]
* NRAS (112413065): GTPase NRas [K07828]
* RAP1B (112393952): LOW QUALITY PROTEIN: ras-related protein Rap-1b [K07836]
* 112407608: ras-related protein Rap-1b-like [K07836]
* RIPK2 (112406863): receptor-interacting serine\/threonine-protein kinase 2 [K08846; EC 2.7.11.1]
* MATK (112400262): megakaryocyte-associated tyrosine-protein kinase isoform X1 [K08888; EC 2.7.10.2]
* FOXO3 (112406578): forkhead box protein O3 [K09408]
* GAB1 (112393782): GRB2-associated-binding protein 1 isoform X1 [K09593]
* TP73 (112409924): tumor protein p73 isoform X1 [K10148]
* SORT1 (112397803): sortilin [K12388]
* NTF4 (112415672): neurotrophin-4 [K12457]
* 112396909: zinc finger protein 585A-like isoform X1 [K12458]
* SH2B1 (112399349): SH2B adaptor protein 1/3 [K12459]
* SH2B3 (112408798): SH2B adaptor protein 1/3 [K12459]
* KIDINS220 (112394767): ankyrin repeat-rich membrane spanning protein [K12460]
* FRS2 (112394102): fibroblast growth factor receptor substrate 2 [K12461]
* ARHGDIB (112391640): rho GDP-dissociation inhibitor 2 [K12462]
* ARHGDIG (112409439): rho GDP-dissociation inhibitor 3 [K12462]
* ARHGDIA (112410460): rho GDP-dissociation inhibitor 1 [K12462]
* PRDM4 (112391068): PR domain zinc finger protein 4 isoform X1 [K12463; EC 2.1.1.-]
* MAGED1 (112407733): melanoma-associated antigen D1 [K12464]
* 112412604: protein BEX3 [K12465]
* BEX3 (112414667): protein BEX3 [K12465]
* IRS1 (112396733): insulin receptor substrate 1 [K16172]
* SHC2 (112396342): SHC-transforming protein 2 [K17447]
* SHC3 (112390850): SHC-transforming protein 3 [K17448]
* SHC4 (112402165): SHC-transforming protein 4 isoform X1 [K17449]
